Organism: Glycine max
Source: MapMan bin assignment (PLAZA 5.0)

ATL-subclass (131):
LOC100812969, LOC100818135, LOC100797420, LOC100786109, LOC100783823, LOC100794750, LOC100799137, LOC100778633, LOC100802567, LOC100815936, LOC100794211, RFP1, LOC100805815, LOC102665105, LOC100804962, LOC100786769, LOC100306666, LOC100805154, LOC100800505, LOC102660020, LOC100813311, LOC100814384, LOC100787206, LOC100801551, LOC100780265,
LOC100803207, LOC100807292, LOC100781706, LOC100779678, LOC100797332, LOC100775523, LOC100800859, Glyma.04G222300, LOC100810865, LOC100807641, LOC100812940, LOC100811308, LOC100817628, LOC100806499, LOC102666002, LOC100786701, LOC100796057, LOC100809606, LOC100789990, Glyma.11G172300, LOC100794979, LOC100800433, LOC100811799, LOC102667611, LOC121172638,
LOC100306109, LOC100791383, LOC100305612, LOC100804862, LOC100776516, LOC100782532, LOC100789620, LOC100781245, LOC100804758, LOC106794135, LOC100787383, LOC100796149, LOC100806950, LOC100797283, LOC100798415, LOC102667227, LOC100809014, LOC100807828, LOC100794083, LOC100807741, LOC100799697, LOC100787273, LOC100800105, LOC100806554, Glyma.12G066601,
LOC102667137, LOC102662435, Glyma.09G253400, Glyma.10G036000, LOC100816238, LOC100815982, LOC100794554, Glyma.11G143350, LOC102665377, LOC100813341, LOC100810195, LOC100780127, LOC100803881, LOC100792799, LOC100817751, LOC112997685, LOC100816939, LOC100792267, LOC100814602, LOC100806115, LOC100793332, LOC100807227, LOC100812651, LOC100794614, LOC102660592,
LOC100794298, LOC100775286, LOC100815505, LOC100812364, LOC102663718, Glyma.05G175400, LOC100816668, LOC100794143, LOC100809883, LOC100794749, LOC100805705, LOC100779105, LOC100790202, LOC100787934, LOC100795347, LOC100807783, LOC100783688, LOC100809056, LOC100803278, LOC100783358, LOC100810553, LOC100791545, LOC100527126, LOC100777829, LOC100819010,
LOC102665763, LOC100813129, LOC100814827, LOC102667755, LOC100794927, LOC100777158

BTL-subclass (24):
Glyma.02G276700, LOC100780991, LOC100784364, LOC100784504, LOC100784822, LOC100784876, LOC100785289, LOC100787242, LOC100787523, LOC100789228, LOC100792020, LOC100792874, LOC100797586, LOC100797923, LOC100798563, LOC100800933, LOC100802200, LOC100804867, LOC100807324, LOC100813674, LOC100818686, LOC100819514, LOC106796723, LOC121172634

CTL-subclass (33):
Glyma.04G039701 Glyma.06G113900 LOC100306465 LOC100500299 LOC100526881 LOC100777284 LOC100779069 LOC100780416 LOC100780686 LOC100783014 LOC100784575 LOC100785290 LOC100786013 LOC100787213 LOC100787418 LOC100788837 LOC100791026 LOC100792734 LOC100793907 LOC100800642 LOC100803211 LOC100803627 LOC100805963 LOC100807785 LOC100808448
LOC100808611 LOC100809024 LOC100812055 LOC100818517 LOC100819907 LOC100820042 LOC100820322 LOC547939

Subgroup 4 (3):
- LOC100807397 (BRAP2 RING ZnF UBP domain-containing protein 1)
- LOC100805696 (BRAP2 RING ZnF UBP domain-containing protein 1)
- LOC100794688 (BRAP2 RING ZnF UBP domain-containing protein 2)

Subgroup 5 (2):
LOC100820578, LOC100819656

Subgroup 6 (4):
- LOC100798107 (E3 ubiquitin-protein ligase RFI2)
- LOC100789014 (E3 ubiquitin-protein ligase RFI2)
- LOC100807331 (E3 ubiquitin-protein ligase RFI2)
- LOC100815923 (E3 ubiquitin-protein ligase RFI2)

Subgroup 7 (22):
LOC100819516, Glyma.08G332300, LOC100790497, LOC100800429, LOC100795425, LOC100813670, LOC100775217, LOC100818715, LOC100776124, LOC100797651, LOC100808028, LOC100819729, LOC100775815, LOC100778728, LOC100808066, LOC100805848, LOC100806994, LOC100779757, LOC100816519, LOC100785943, LOC100795904, LOC100785559

Subgroup 8 (9):
- LOC100817079 (brassinosteroid-responsive RING protein 1)
- LOC100795608 (brassinosteroid-responsive RING protein 1)
- LOC100803226 (brassinosteroid-responsive RING protein 1)
- LOC100799478 (brassinosteroid-responsive RING protein 1)
- LOC100500261 (BRH1-like RING finger protein)
- LOC100790975 (brassinosteroid-responsive RING protein 1)
- LOC100789020 (brassinosteroid-responsive RING protein 1)
- LOC102665617 (brassinosteroid-responsive RING protein 1)
- LOC100813224 (brassinosteroid-responsive RING protein 1)

MapMan bin: Protein homeostasis > ubiquitin-proteasome system > ubiquitin-fold protein conjugation > ubiquitin conjugation (ubiquitylation) > ubiquitin-ligase E3 activities > RING-domain E3 ligase activities > RING-H2-class ligase activities
Identifier: 19.2.2.1.4.3.3
Parent bin: Protein homeostasis > ubiquitin-proteasome system > ubiquitin-fold protein conjugation > ubiquitin conjugation (ubiquitylation) > ubiquitin-ligase E3 activities > RING-domain E3 ligase activities
Child terms with annotated genes: Protein homeostasis > ubiquitin-proteasome system > ubiquitin-fold protein conjugation > ubiquitin conjugation (ubiquitylation) > ubiquitin-ligase E3 activities > RING-domain E3 ligase activities > RING-H2-class ligase activities > ATL-subclass ligase (131); Protein homeostasis > ubiquitin-proteasome system > ubiquitin-fold protein conjugation > ubiquitin conjugation (ubiquitylation) > ubiquitin-ligase E3 activities > RING-domain E3 ligase activities > RING-H2-class ligase activities > BTL-subclass ligase (24); Protein homeostasis > ubiquitin-proteasome system > ubiquitin-fold protein conjugation > ubiquitin conjugation (ubiquitylation) > ubiquitin-ligase E3 activities > RING-domain E3 ligase activities > RING-H2-class ligase activities > CTL-subclass ligase (33); Protein homeostasis > ubiquitin-proteasome system > ubiquitin-fold protein conjugation > ubiquitin conjugation (ubiquitylation) > ubiquitin-ligase E3 activities > RING-domain E3 ligase activities > RING-H2-class ligase activities > ubiquitin protein ligase (BRIZ) (3); Protein homeostasis > ubiquitin-proteasome system > ubiquitin-fold protein conjugation > ubiquitin conjugation (ubiquitylation) > ubiquitin-ligase E3 activities > RING-domain E3 ligase activities > RING-H2-class ligase activities > ubiquitin protein ligase (RIN) (2); Protein homeostasis > ubiquitin-proteasome system > ubiquitin-fold protein conjugation > ubiquitin conjugation (ubiquitylation) > ubiquitin-ligase E3 activities > RING-domain E3 ligase activities > RING-H2-class ligase activities > ubiquitin protein ligase (RFI2) (4); Protein homeostasis > ubiquitin-proteasome system > ubiquitin-fold protein conjugation > ubiquitin conjugation (ubiquitylation) > ubiquitin-ligase E3 activities > RING-domain E3 ligase activities > RING-H2-class ligase activities > ubiquitin protein ligase (RIE1) (22); Protein homeostasis > ubiquitin-proteasome system > ubiquitin-fold protein conjugation > ubiquitin conjugation (ubiquitylation) > ubiquitin-ligase E3 activities > RING-domain E3 ligase activities > RING-H2-class ligase activities > ubiquitin protein ligase (BRH) (9)
